stachyose degradation

Organism: Zea mays CML103
Source: MaizeGDB_E2P2_CML103 E2P2 pathway table (computationally predicted pathway/genome database)

Reactions in order:
1. stachyose + H2O => raffinose + α-D-galactopyranose (EC 3.2.1.22; RXN-11501)
   enzyme: alpha-galactosidase, encoded by Zm00021ab045220, Zm00021ab045240, Zm00021ab089020, Zm00021ab155990, Zm00021ab255140, Zm00021ab310780, Zm00021ab336320, Zm00021ab400730, Zm00021ab431650
2. raffinose + H2O => α-D-galactopyranose + sucrose (EC 3.2.1; RXN-11502)
   no enzyme is linked to this step in the database
3. α-D-galactopyranose + ATP => H+ + α-D-galactose 1-phosphate + ADP (EC 2.7.1.6; GALACTOKIN-RXN)
   enzyme: galactokinase, encoded by Zm00021ab063740
   follows step 4
4. H+ + α-D-galactose 1-phosphate + UTP => UDP-α-D-galactose + diphosphate (EC 2.7.7.10, 2.7.7.64; UTPHEXPURIDYLYLTRANS-RXN)
   enzyme: UTP--hexose-1-phosphate uridylyltransferase, encoded by Zm00021ab183850, Zm00021ab229740, Zm00021ab240050, Zm00021ab277230, Zm00021ab289890
   follows step 5
5. UDP-α-D-galactose <=> UDP-α-D-glucose (EC 5.1.3.2; UDPGLUCEPIM-RXN)
   enzyme: UDP-glucose 4-epimerase, encoded by Zm00021ab016950, Zm00021ab042940, Zm00021ab098290, Zm00021ab314840, Zm00021ab324820
6. UDP-α-D-glucose + α-D-galactose 1-phosphate => UDP-α-D-galactose + α-D-glucopyranose 1-phosphate (EC 2.7.7.12; GALACTURIDYLYLTRANS-RXN)
   no enzyme is linked to this step in the database
   follows step 3
7. α-D-glucopyranose 1-phosphate + UTP + H+ <=> UDP-α-D-glucose + diphosphate (EC 2.7.7.64, 2.7.7.9; GLUC1PURIDYLTRANS-RXN)
   enzyme: UTP-monosaccharide-1-phosphate uridylyltransferase, encoded by Zm00021ab183850, Zm00021ab229740, Zm00021ab240050, Zm00021ab277230, Zm00021ab289890
   follows step 5, 3

Genes (20): Zm00021ab045220, Zm00021ab045240, Zm00021ab089020, Zm00021ab155990, Zm00021ab255140, Zm00021ab310780, Zm00021ab336320, Zm00021ab400730, Zm00021ab431650, Zm00021ab063740, Zm00021ab183850, Zm00021ab229740, Zm00021ab240050, Zm00021ab277230, Zm00021ab289890, Zm00021ab016950, Zm00021ab042940, Zm00021ab098290, Zm00021ab314840, Zm00021ab324820

Identifier: PWY-6527
Pathway class: Sugar Degradation
Evidence in the reference record: computational

Summary (from the reference record of this pathway):
Translocation of raffinose and stachyose is pronounced in members of the Cucurbitaceae family. One of the photosynthetic products in Cucurbitaceae is translocated as raffinose and stachyose [PMID 12943544]. Galactose metabolism in fruits is poorly understood as compared to sucrose metabolism, Cucurbitaceae plants are excellent models to elucidate the various pathways of galactose metabolism, particularly those involved in fruit ripening [PMID 16829585]. This pathway describes the degradation of stachyose and raffinose and recruitment of α-D-galactose into the fruit sink where a series of enzymes phosphorylate them. Free galactose is not present in the sink tissues. The raffinose and stachyose oligosaccharides are first subjected to α-galactosidase activity, which release free galactose into the sink tissue. The pathway begins by the hydrolytic removal of α-D-galactose and is translocated into the fruit sink [PMID 16662141].
